One subsystem of EMBL GEMs Desulfuromonas acetexigens, a genome-scale metabolic model of Desulfuromonas acetexigens: 5 reactions and 7 genes.
The model file names no subsystems; reactions are grouped by the subsystem or pathway that their identifiers have in BiGG, VMH, KEGG or MetaCyc, so a group may be only a fragment of its pathway.

1. Glutamine synthetase, EC 6.3.1.2
   ATP + L-Glutamate + Ammonium => ADP + L-Glutamine + H+ + Phosphate  (cytosol)
   Genes: WP_092057063.1

2. Glutamate synthase (NADPH), EC 1.4.1.13
   2-Oxoglutarate + L-Glutamine + H+ + NADPH => 2 L-Glutamate + NADP+  (cytosol)
   Genes: (WP_092056957.1 and WP_092058101.1) or (WP_092058101.1 and WP_092058103.1)

3. Glutamate Decarboxylase, EC 4.1.1.15
   L-Glutamate + H+ => 4-Aminobutanoate + CO2  (cytosol)
   Genes: WP_092057492.1

4. Glutamate dehydrogenase  NAD, EC 1.4.1.4
   L-Glutamate + H2O + NAD+ => 2-Oxoglutarate + H+ + NADH + Ammonium  (cytosol)
   Genes: WP_092056614.1

5. Glutamate dehydrogenase (NADP), EC 1.4.1.4
   L-Glutamate + H2O + NADP+ <=> 2-Oxoglutarate + H+ + NADPH + Ammonium  (cytosol)
   Genes: WP_092054073.1

Genes: WP_092057063.1, WP_092057492.1, WP_092056614.1, WP_092054073.1, WP_092056957.1, WP_092058101.1, WP_092058103.1

Subsystem: Glutamate metabolism